# Photosynthesis > photophosphorylation > chlororespiration > NADH dehydrogenase-like (NDH) complex

Organism: Chondrus crispus
Source: MapMan bin assignment (Mercator4 X4, Ensembl Plants 39)

Photosynthesis > photophosphorylation > chlororespiration > NADH dehydrogenase-like (NDH) complex > assembly and stabilization (2):
- CHC_T00010148001 (Chaperonine 60)
- groEL (60 kDa chaperonin)

Identifier: 1.1.8.1
Parent bin: Photosynthesis > photophosphorylation > chlororespiration
Child terms with annotated genes: Photosynthesis > photophosphorylation > chlororespiration > NADH dehydrogenase-like (NDH) complex > assembly and stabilization (2)
